Pathway: Monobactam biosynthesis - Helicobacter bizzozeronii
KEGG pathway hbi00261
Organism: Helicobacter bizzozeronii (Prokaryotes > Bacteria > Campylobacterota > Helicobacter)
Projected from a reference pathway through KEGG orthologs, so not all of it need apply to this organism.
Class: Metabolism > Biosynthesis of other secondary metabolites

[Reactions]
L-Aspartate => 4-Phospho-L-aspartate. ATP + L-Aspartate <=> ADP + 4-Phospho-L-aspartate (R00480, EC 2.7.2.4). Catalysed by aspartate kinase: HBZC1_13840.
Pyruvate + L-Aspartate 4-semialdehyde => (2S,4S)-4-Hydroxy-2,3,4,5-tetrahydrodipicolinate. L-Aspartate 4-semialdehyde + Pyruvate <=> (2S,4S)-4-Hydroxy-2,3,4,5-tetrahydrodipicolinate + H2O (R10147, EC 4.3.3.7). Catalysed by 4-hydroxy-tetrahydrodipicolinate synthase: HBZC1_04440.
(2S,4S)-4-Hydroxy-2,3,4,5-tetrahydrodipicolinate => 2,3,4,5-Tetrahydrodipicolinate. 2,3,4,5-Tetrahydrodipicolinate + NAD+ + H2O <=> (2S,4S)-4-Hydroxy-2,3,4,5-tetrahydrodipicolinate + NADH + H+ (R04198, EC 1.17.1.8). Catalysed by 4-hydroxy-tetrahydrodipicolinate reductase: HBZC1_16300.
(2S,4S)-4-Hydroxy-2,3,4,5-tetrahydrodipicolinate => 2,3,4,5-Tetrahydrodipicolinate. 2,3,4,5-Tetrahydrodipicolinate + NADP+ + H2O <=> (2S,4S)-4-Hydroxy-2,3,4,5-tetrahydrodipicolinate + NADPH + H+ (R04199, EC 1.17.1.8). Catalysed by 4-hydroxy-tetrahydrodipicolinate reductase: HBZC1_16300.

[Other genes on the map]
HBZC1_06940: aspartate-semialdehyde dehydrogenase [K00133; EC 1.2.1.11]
